Pentose and glucuronate interconversions - Pseudomonas salmasensis
KEGG pathway psam00040
Organism: Pseudomonas salmasensis (Prokaryotes > Bacteria > other Gammaproteobacteria > Pseudomonas)
Genes are placed on KEGG's reference pathway by orthology. The organism may not use every step.
Only part of this genome's gene assignments is listed here.
Class: Metabolism > Carbohydrate metabolism

Reactions
- UDP-glucose <=> UDP-glucuronate. UDP-glucose + H2O + 2 NAD+ <=> UDP-glucuronate + 2 NADH + 2 H+ (R00286, EC 1.1.1.22). Catalysed by UDPglucose 6-dehydrogenase: HU731_001870.
- D-Xylulose <=> D-Xylulose 5-phosphate. ATP + D-Xylulose <=> ADP + D-Xylulose 5-phosphate (R01639, EC 2.7.1.17). Catalysed by xylulokinase: xylB (HU731_003070).
- D-Glucose 1-phosphate => UDP-glucose. UTP + D-Glucose 1-phosphate <=> Diphosphate + UDP-glucose (R00289, EC 2.7.7.9). Catalysed by UTP--glucose-1-phosphate uridylyltransferase: galU (HU731_002070).
- D-Xylose => D-Xylonolactone. D-Xylose + NAD+ <=> D-Xylonolactone + NADH + H+ (R01429, EC 1.1.1.175). Catalysed by D-xylose 1-dehydrogenase: HU731_027660.
- 2,5-Dioxopentanoate => 2-Oxoglutarate. 2,5-Dioxopentanoate + NADP+ + H2O <=> 2-Oxoglutarate + NADPH + H+ (R00264, EC 1.2.1.26). Catalysed by 2,5-dioxopentanoate dehydrogenase: HU731_002340, HU731_027690.
- D-Xylose <=> D-Xylulose (R01432, EC 5.3.1.5). Catalysed by xylose isomerase: xylA (HU731_027890).
- D-Ribulose 5-phosphate <=> D-Xylulose 5-phosphate (R01529, EC 5.1.3.1). Catalysed by ribulose-phosphate 3-epimerase: rpe (HU731_012965).
- D-Ribulose <=> D-Ribulose 5-phosphate. ATP + D-Ribulose <=> ADP + D-Ribulose 5-phosphate (R01526, EC 2.7.1.16). Catalysed by ribulokinase: HU731_005275.
- D-Ribulose 1-phosphate <=> Glycerone phosphate + Glycolaldehyde (R12696, EC 4.1.2.17). Catalysed by L-fuculose-phosphate aldolase: HU731_022990.
- L-Ribulose <=> L-Ribulose 5-phosphate. ATP + L-Ribulose <=> ADP + L-Ribulose 5-phosphate (R02439, EC 2.7.1.16). Catalysed by ribulokinase: HU731_005275.
